Organism: Rhodotorula toruloides. Proteins placed by automatic annotation (unreviewed entries).

Sub-pathway: L-valine from pyruvate
Step 1 of 4: acetolactate synthase (EC 2.2.1.6). Genes: FGENESH: predicted gene_7.528 (BN2166_0041430, A0A0K3CI38)
  2 pyruvate + H(+) = (2S)-2-acetolactate + CO2 [RHEA:25249]
Step 3 of 4: dihydroxy-acid dehydratase (EC 4.2.1.9). Genes: FGENESH: predicted gene_10.338 (BN2166_0055010, A0A0K3CMD9)
  (2R,3R)-2,3-dihydroxy-3-methylpentanoate = (S)-3-methyl-2-oxopentanoate + H2O [RHEA:27694]
  (2R)-2,3-dihydroxy-3-methylbutanoate = 3-methyl-2-oxobutanoate + H2O [RHEA:24809]

Not placed at a step:
Other members. Genes: FGENESH: predicted gene_1.723 (BN2166_0007230, A0A0K3C8D1), FGENESH: predicted gene_11.97 (BN2166_0056010, A0A0K3CMP7)

Pathway: L-valine biosynthesis (amino-acid biosynthesis) in Rhodotorula toruloides.
